# Carbon fixation pathways in prokaryotes - Prevotella scopos
KEGG pathway pscj00720
Organism: Prevotella scopos (Prokaryotes > Bacteria > Bacteroidota > Prevotella)
The steps and any description are KEGG's general ones. This genome's genes are matched to them by orthology.
Only part of this genome's gene assignments is listed here.
Class: Metabolism > Energy metabolism

Carbon fixation is an important pathway for autotrophs living in various environments. Plants and cyanobacteria fix CO2 as organic compounds using solar energy mainly by the reductive pentose phosphate cycle (also called Calvin cycle, Calvin-Benson cycle, or Calvin-Benson-Bassham cycle). There are, at least, five additional carbon fixation pathways known to exist in autotrophic bacteria and archaea, which differ in reducing compounds, energy source, and oxygen sensitivity of enzymes. (i) The reductive citric acid cycle (Arnon-Buchanan cycle) is found in microaerophiles and anaerobes, such as green sulfur bacteria. In one complete turn of this cycle, four molecules of CO2 are fixed by the enzymes that are sensitive to oxygen, resulting in the production of one molecule of oxaloacetate, which is itself an intermediate of the cycle. (ii) The reductive acetyl-CoA pathway (Wood-Ljungdahl pathway) is found in strictly anaerobic bacteria and archaea (Proteobacteria, Planctomycetes, Spirochaetes, and Euryarchaeota), some of which are methane-forming. A bifunctional enzyme, carbon monoxide dehydrogenase/acetyl-CoA synthase, catalyzes the reactions from CO2 to CO and from CO2 to a methyl group, and then to generate acetyl-CoA. (iii) The 3-hydroxypropionate bicycle is found in some green non-sulphur bacteria of the family Chloroflexaceae. In one complete turn of this bicycle, three molecules of bicarbonate are converted into one molecule of pyruvate. In addition, this bicycle provides the secondary benefit of useful intermediates for biosynthesis: acetyl-CoA, glyoxylate, and succinyl-CoA. (iv) The hydroxypropionate-hydroxybutyrate cycle is found in aerobic Crenarchaeota, Acidianus, Metallosphaera, and Sulfolobales. Some of the intermediates and the carboxylation reactions are the same as in the 3-hydroxypropionate bicycle. One complete turn of this cycle generates two molecules of acetyl-CoA, one of which is reutilized in the the cycle and the other is removed for cell material biosynthesis. (v) The dicarboxylate-hydroxybutyrate cycle was named after its intermediates: succinate (a kind of dicarboxylate) and hydroxybutyrate. This cycle has been found only in Ignicoccus hospitals, a strictly anaerobic hyperthermophilic archaea. Recent genome study suggests that this cycle may exist in Desulfurococcales (to which Ignicoccus belongs) and Thermoproteales (a taxon close to the origin of archaea). The first half of the cycle, from acetyl-CoA to succinate-CoA, corresponds to the reductive citric acid cycle and the latter half of the cycle, from succinate-CoA to two molecules of acetyl-CoA, corresponds to the hydroxypropionate-hydroxybutyrate cycle.

## Phosphate acetyltransferase-acetate kinase pathway, acetyl-CoA => acetate (module M00579, complete in this genome)
1. Acetyl-CoA <=> Acetyl phosphate. Acetyl-CoA + Orthophosphate <=> CoA + Acetyl phosphate (R00230, EC 2.3.1.8). Catalysed by phosphate acetyltransferase: pta (J4856_11430).
2. Acetyl phosphate <=> Acetate. ATP + Acetate <=> ADP + Acetyl phosphate (R00315, EC 2.7.2.1). Catalysed by acetate kinase: J4856_11435.

## Reductive citrate cycle (Arnon-Buchanan cycle) (module M00173, partly present)
1. Acetyl-CoA => Pyruvate. 2 Reduced ferredoxin + Acetyl-CoA + CO2 + 2 H+ <=> 2 Oxidized ferredoxin + Pyruvate + CoA (R01196, EC 1.2.7.1, 1.2.7.11). Catalysed by 2-oxoglutarate/2-oxoacid ferredoxin oxidoreductase subunit alpha: J4856_09895, J4856_12470; 2-oxoglutarate/2-oxoacid ferredoxin oxidoreductase subunit beta: J4856_09890, J4856_12465; pyruvate-ferredoxin/flavodoxin oxidoreductase: nifJ (J4856_08055). Alternatively: Pyruvate + CoA + Oxidized flavodoxin <=> Acetyl-CoA + CO2 + Reduced flavodoxin (R10866, EC 1.2.8.1). Catalysed by pyruvate-ferredoxin/flavodoxin oxidoreductase: nifJ.
2. Pyruvate => Phosphoenolpyruvate. ATP + Pyruvate + Orthophosphate <=> AMP + Phosphoenolpyruvate + Diphosphate (R00206, EC 2.7.9.1). Catalysed by pyruvate, orthophosphate dikinase: J4856_08080.
3. Phosphoenolpyruvate => Oxaloacetate. Reaction R00345.
- Alternative to steps 2-3: Pyruvate => Oxaloacetate. ATP + Pyruvate + HCO3- <=> ADP + Orthophosphate + Oxaloacetate (R00344, EC 6.4.1.1). Catalysed by pyruvate carboxylase subunit B: J4856_01090.
4. Oxaloacetate => (S)-Malate. (S)-Malate + NAD+ <=> Oxaloacetate + NADH + H+ (R00342, EC 1.1.1.37). Catalysed by malate dehydrogenase: J4856_06710.
5. (S)-Malate <=> Fumarate. (S)-Malate <=> Fumarate + H2O (R01082, EC 4.2.1.2). Catalysed by fumarate hydratase, class I: J4856_03580.
6. Fumarate <=> Succinate. Quinone + Succinate <=> Hydroquinone + Fumarate (R02164, EC 1.3.5.1). Catalysed by succinate dehydrogenase flavoprotein subunit: J4856_05480; succinate dehydrogenase iron-sulfur subunit: J4856_05490; succinate dehydrogenase cytochrome b subunit: J4856_05475.
7. Succinate => Succinyl-CoA. ATP + Succinate + CoA <=> ADP + Orthophosphate + Succinyl-CoA (R00405, EC 6.2.1.5). Catalysed by succinyl-CoA synthetase alpha subunit: sucD (J4856_08735); succinyl-CoA synthetase beta subunit: sucC (J4856_08740).
8. Succinyl-CoA => 2-Oxoglutarate. 2 Reduced ferredoxin + Succinyl-CoA + CO2 + 2 H+ <=> 2 Oxidized ferredoxin + 2-Oxoglutarate + CoA (R01197, EC 1.2.7.11, 1.2.7.3). Catalysed by 2-oxoglutarate/2-oxoacid ferredoxin oxidoreductase subunit alpha: J4856_09895, J4856_12470; 2-oxoglutarate/2-oxoacid ferredoxin oxidoreductase subunit beta: J4856_09890, J4856_12465; 2-oxoglutarate ferredoxin oxidoreductase subunit delta: J4856_09900; 2-oxoglutarate ferredoxin oxidoreductase subunit gamma: J4856_09885.
9. 2-Oxoglutarate => Isocitrate. Reaction R00267.
10. Isocitrate => cis-Aconitate. Reaction R01900.
11. cis-Aconitate => Citrate. Reaction R01325.
12. Citrate => (3S)-Citryl-CoA. Reaction R01322.
13. (3S)-Citryl-CoA => Oxaloacetate + Acetyl-CoA. Reaction R00354.

## Further reactions
- Formate + Tetrahydrofolate => 10-Formyltetrahydrofolate. Tetrahydrofolate + Formate + ATP <=> ADP + Orthophosphate + 10-Formyltetrahydrofolate (R00943, EC 6.3.4.3). Catalysed by formate--tetrahydrofolate ligase: J4856_02265.
- 10-Formyltetrahydrofolate => 5,10-Methenyltetrahydrofolate. 5,10-Methenyltetrahydrofolate + H2O <=> 10-Formyltetrahydrofolate + H+ (R01655, EC 3.5.4.9). Catalysed by methylenetetrahydrofolate dehydrogenase (NADP+) / methenyltetrahydrofolate cyclohydrolase: folD (J4856_09910).
- 5,10-Methenyltetrahydrofolate => 5,10-Methylenetetrahydrofolate. 5,10-Methylenetetrahydrofolate + NADP+ <=> 5,10-Methenyltetrahydrofolate + NADPH (R01220, EC 1.5.1.5). Catalysed by methylenetetrahydrofolate dehydrogenase (NADP+) / methenyltetrahydrofolate cyclohydrolase: folD.
- 5,10-Methylenetetrahydrofolate => 5-Methyltetrahydrofolate. 5-Methyltetrahydrofolate + NAD+ <=> 5,10-Methylenetetrahydrofolate + NADH + H+ (R07168, EC 1.5.1.54). Catalysed by methylenetetrahydrofolate reductase (NADH): J4856_07400.

## Modules complete in this genome
- Phosphate acetyltransferase-acetate kinase pathway, acetyl-CoA => acetate (M00579)
